N-acetylmuramate degradation in Micromonospora taraxaci

Class: Amino-sugar metabolism. Proteins placed by automatic annotation (unreviewed entries).

Member: N-acetylmuramic acid 6-phosphate etherase (EC 4.2.1.126). Genes: murQ (FHU34_111463, A0A561VWZ3)
  N-acetyl-D-muramate 6-phosphate + H2O = N-acetyl-D-glucosamine 6-phosphate + (R)-lactate [RHEA:26410]
